(R)-pantothenate biosynthesis in Tistlia consotensis USBA 355

Class: Cofactor biosynthesis. Proteins placed by automatic annotation (unreviewed entries).

Sub-pathway: (R)-pantoate from 3-methyl-2-oxobutanoate
Step 1 of 2: 3-methyl-2-oxobutanoate hydroxymethyltransferase (EC 2.1.2.11). Genes: panB (SAMN05428998_101616, A0A1Y6BCI4), panB (SAMN05428998_11950, A0A1Y6CFJ6)
  (6R)-5,10-methylene-5,6,7,8-tetrahydrofolate + 3-methyl-2-oxobutanoate + H2O = 2-dehydropantoate + (6S)-5,6,7,8-tetrahydrofolate [RHEA:11824]
Step 2 of 2: 2-dehydropantoate 2-reductase (EC 1.1.1.169). Genes: SAMN05428998_101457 (A0A1Y6B4S1), SAMN05428998_11223 (A0A1Y6C5H5), SAMN05428998_12919 (A0A1Y6CJT9)
  (R)-pantoate + NADP(+) = 2-dehydropantoate + NADPH + H(+) [RHEA:16233]

Sub-pathway: (R)-pantothenate from (R)-pantoate and beta-alanine
Step 1 of 1: pantoate--beta-alanine ligase (AMP-forming) (EC 6.3.2.1). Genes: panC (SAMN05428998_101615, A0A1Y6BA91)
  (R)-pantoate + beta-alanine + ATP = (R)-pantothenate + AMP + diphosphate + H(+) [RHEA:10912]
